Root gravitropism

Organism: Oryza punctata
Source: Plant Reactome R-OPU-9928372; GO: gravitropism (GO:0009630)

Inferred computationally, by protein orthology, from the curated rice pathway; names of forms and residue numbers follow that pathway's proteins.

Part of: Gravitropism under normal or artificial gravity environments
Sub-pathways:
- Starch biosynthesis
- Gravity sensing and statolith sedimentation
- Polar auxin transport
- Root angle formation: elongation and curvature response

Participating genes (sub-pathways included) (62): OPUNC01G01440, OPUNC01G05730, OPUNC01G11630, OPUNC01G23820, OPUNC01G28610, OPUNC01G29020, OPUNC01G29820, OPUNC01G29840, OPUNC01G34910, OPUNC01G36650, OPUNC02G07010, OPUNC02G16910, OPUNC02G23790, OPUNC02G27060, OPUNC02G29850, OPUNC03G03920, OPUNC03G12700, OPUNC03G14340, OPUNC03G16770, OPUNC03G17130, OPUNC03G28940, OPUNC03G30430, OPUNC04G02180, OPUNC04G23440, OPUNC05G08490, OPUNC05G10090, OPUNC05G13400, OPUNC05G19030, OPUNC05G19240, OPUNC05G21230, OPUNC05G24670, OPUNC06G00990, OPUNC06G01860, OPUNC06G02600, OPUNC06G03820, OPUNC06G08000, OPUNC06G13450, OPUNC06G21280, OPUNC06G25520, OPUNC07G08120, OPUNC07G10360, OPUNC07G11440, OPUNC07G15400, OPUNC07G23940, OPUNC08G03270, OPUNC08G04890, OPUNC08G05170, OPUNC08G10720, OPUNC08G18890, OPUNC08G19480, OPUNC08G20870, OPUNC08G21670, OPUNC09G03920, OPUNC09G10100, OPUNC09G11840, OPUNC09G14040, OPUNC10G04080, OPUNC10G09440, OPUNC11G02080, OPUNC12G05540, OPUNC12G12350, OPUNC12G13390
Oryza sativa Japonica Group genes: CPK13, CPK5, RBOHE, RBOHF